Organism: Kalanchoe marnieriana
Source: PlantRegMap (part 3 of 3)
Method: promoter scan with the factor's binding motif, no further support

Genes with the motif in their promoter, continued:
Kalax.0323s0008, Kalax.0177s0028, Kalax.1355s0002, Kalax.0076s0056, Kalax.0138s0035, Kalax.0362s0008, Kalax.0002s0217, Kalax.0060s0088, Kalax.0049s0119, Kalax.0314s0042, Kalax.0081s0054, Kalax.0015s0129, Kalax.0034s0120, Kalax.0047s0013, Kalax.0670s0017, Kalax.0352s0030, Kalax.0033s0151, Kalax.0421s0050, Kalax.0057s0068, Kalax.0019s0122, Kalax.0285s0026, Kalax.0949s0009, Kalax.0112s0054, Kalax.0467s0021, Kalax.0015s0043,
Kalax.0882s0007, Kalax.0654s0023, Kalax.1495s0005, Kalax.0439s0029, Kalax.0078s0078, Kalax.0113s0018, Kalax.0315s0020, Kalax.0021s0100, Kalax.0288s0017, Kalax.0195s0029, Kalax.0700s0006, Kalax.0253s0031, Kalax.0023s0141, Kalax.0408s0024, Kalax.0253s0064, Kalax.0663s0003, Kalax.0815s0008, Kalax.0173s0012, Kalax.0225s0050, Kalax.1554s0001, Kalax.0711s0020, Kalax.0239s0014, Kalax.1281s0001, Kalax.0968s0006, Kalax.0741s0004,
Kalax.1317s0006, Kalax.0423s0020, Kalax.0129s0031, Kalax.0203s0029, Kalax.0501s0014, Kalax.0056s0028, Kalax.0147s0010, Kalax.0736s0015, Kalax.0556s0020, Kalax.0591s0033, Kalax.0030s0037, Kalax.0480s0011, Kalax.0055s0111, Kalax.0239s0053, Kalax.1377s0003, Kalax.0052s0079, Kalax.0733s0015, Kalax.0385s0006, Kalax.0035s0061, Kalax.0408s0029, Kalax.1396s0002, Kalax.0219s0028, Kalax.0173s0047, Kalax.0267s0015, Kalax.0444s0011,
Kalax.0099s0036, Kalax.0377s0005, Kalax.0022s0162, Kalax.0816s0011, Kalax.1007s0014, Kalax.0467s0019, Kalax.1171s0001, Kalax.0292s0011, Kalax.1046s0005, Kalax.1065s0006, Kalax.0210s0075, Kalax.0275s0031, Kalax.0489s0005, Kalax.0450s0017, Kalax.0433s0016, Kalax.0392s0003, Kalax.0007s0080, Kalax.0357s0010, Kalax.1174s0003, Kalax.0040s0071, Kalax.1351s0005, Kalax.0425s0013, Kalax.0010s0046, Kalax.0240s0034, Kalax.0442s0030,
Kalax.0548s0007, Kalax.0372s0029, Kalax.0177s0012, Kalax.0493s0011, Kalax.0015s0162, Kalax.0001s0116, Kalax.0308s0019, Kalax.0014s0090, Kalax.0308s0038, Kalax.0122s0003, Kalax.0014s0082, Kalax.0534s0015, Kalax.0017s0086, Kalax.0161s0058, Kalax.0040s0034, Kalax.0947s0010, Kalax.0062s0076, Kalax.0741s0009, Kalax.0975s0009, Kalax.0014s0073, Kalax.0061s0129, Kalax.0658s0006, Kalax.0024s0154, Kalax.0069s0044, Kalax.0541s0040,
Kalax.0701s0019, Kalax.0890s0006, Kalax.0420s0043, Kalax.0141s0026, Kalax.0548s0004, Kalax.0177s0029, Kalax.0305s0025, Kalax.0202s0028, Kalax.0256s0047, Kalax.0024s0146, Kalax.0071s0020, Kalax.0025s0074, Kalax.0034s0100, Kalax.0302s0041, Kalax.0102s0044, Kalax.0002s0139, Kalax.0230s0012, Kalax.0473s0014, Kalax.0039s0113, Kalax.0102s0028, Kalax.0982s0002, Kalax.0976s0003, Kalax.0048s0063, Kalax.0077s0010, Kalax.0223s0014,
Kalax.0098s0060, Kalax.0527s0018, Kalax.0097s0104, Kalax.0681s0011, Kalax.0419s0020, Kalax.0051s0064, Kalax.0057s0048, Kalax.0179s0062, Kalax.0821s0001, Kalax.0556s0001, Kalax.0108s0068, Kalax.0292s0013, Kalax.1401s0001, Kalax.0820s0010, Kalax.0125s0009, Kalax.0028s0143, Kalax.0748s0003, Kalax.0189s0070, Kalax.0868s0006, Kalax.1192s0006, Kalax.1172s0003, Kalax.0146s0072, Kalax.0146s0025, Kalax.0851s0004, Kalax.0316s0010,
Kalax.0549s0036, Kalax.0473s0032, Kalax.0031s0120, Kalax.0470s0003, Kalax.0018s0082, Kalax.0019s0048, Kalax.0703s0005, Kalax.0738s0003, Kalax.0345s0023, Kalax.0396s0021, Kalax.0104s0076, Kalax.0132s0063, Kalax.0638s0019, Kalax.0040s0042, Kalax.0726s0004, Kalax.0038s0082, Kalax.0744s0011, Kalax.0670s0033, Kalax.0259s0026, Kalax.0499s0023, Kalax.0710s0015, Kalax.0196s0025, Kalax.0409s0016, Kalax.1046s0001, Kalax.0655s0001,
Kalax.0073s0003, Kalax.0353s0032, Kalax.0248s0072, Kalax.0052s0080, Kalax.0109s0110, Kalax.0158s0001, Kalax.0070s0028, Kalax.0004s0023, Kalax.0389s0008, Kalax.0190s0019, Kalax.0013s0236, Kalax.0036s0004, Kalax.0060s0018, Kalax.0009s0283, Kalax.0102s0047, Kalax.0216s0006, Kalax.0346s0020, Kalax.0034s0102, Kalax.0028s0110, Kalax.0241s0006, Kalax.0260s0015, Kalax.0274s0039, Kalax.0293s0018, Kalax.0568s0007, Kalax.0176s0030,
Kalax.0081s0071, Kalax.0272s0039, Kalax.0715s0017, Kalax.0396s0037, Kalax.0695s0014, Kalax.0659s0012, Kalax.0211s0042, Kalax.0005s0082, Kalax.0039s0149, Kalax.0227s0013, Kalax.0281s0026, Kalax.0581s0009, Kalax.1043s0015, Kalax.1133s0004, Kalax.0100s0046, Kalax.0953s0006, Kalax.1343s0001, Kalax.0216s0025, Kalax.0130s0013, Kalax.0538s0013, Kalax.0039s0098, Kalax.0411s0026, Kalax.0948s0002, Kalax.0126s0044, Kalax.0372s0014,
Kalax.0891s0004, Kalax.0836s0009, Kalax.0059s0023, Kalax.0102s0004, Kalax.0468s0019, Kalax.0020s0043, Kalax.1153s0010, Kalax.0594s0022, Kalax.0126s0043, Kalax.0012s0223, Kalax.1107s0012, Kalax.1670s0007, Kalax.0037s0036, Kalax.0283s0007, Kalax.0044s0077, Kalax.0872s0006, Kalax.0269s0014, Kalax.0019s0133, Kalax.0653s0028, Kalax.0056s0029, Kalax.1150s0003, Kalax.0158s0012, Kalax.0006s0030, Kalax.1199s0005, Kalax.0483s0006,
Kalax.0489s0022, Kalax.0323s0032, Kalax.0002s0335, Kalax.1485s0003, Kalax.0085s0064, Kalax.0522s0021, Kalax.0087s0047, Kalax.0023s0160, Kalax.0865s0004, Kalax.0928s0017, Kalax.0449s0026, Kalax.0431s0025, Kalax.0083s0031, Kalax.1013s0005, Kalax.0260s0003, Kalax.1093s0010, Kalax.0361s0046, Kalax.0025s0039, Kalax.0003s0080, Kalax.0006s0148, Kalax.1128s0004, Kalax.0602s0010, Kalax.0526s0026, Kalax.0391s0023, Kalax.0220s0011,
Kalax.0683s0016, Kalax.0107s0030, Kalax.0012s0172, Kalax.0392s0001, Kalax.0347s0006, Kalax.0058s0106, Kalax.0821s0013, Kalax.0052s0005, Kalax.0009s0036, Kalax.0654s0028, Kalax.0406s0018, Kalax.1023s0005, Kalax.0314s0022, Kalax.0809s0004, Kalax.0143s0016, Kalax.0081s0055, Kalax.0251s0008, Kalax.0018s0060, Kalax.0564s0001, Kalax.0015s0036, Kalax.0345s0052, Kalax.0004s0091, Kalax.0092s0104, Kalax.0277s0013, Kalax.0048s0048,
Kalax.0693s0015, Kalax.0220s0031, Kalax.0088s0003, Kalax.0479s0006, Kalax.0034s0175, Kalax.0165s0004, Kalax.0402s0025, Kalax.0930s0004, Kalax.0017s0197, Kalax.0549s0038, Kalax.0020s0200, Kalax.0004s0117, Kalax.0048s0024, Kalax.0001s0157, Kalax.0335s0033, Kalax.0729s0001, Kalax.0545s0012, Kalax.0042s0089, Kalax.0043s0084, Kalax.0027s0118, Kalax.1413s0006, Kalax.0252s0031, Kalax.0223s0019, Kalax.0459s0008, Kalax.0875s0012,
Kalax.0250s0050, Kalax.0003s0014, Kalax.0397s0030, Kalax.0013s0221, Kalax.0039s0010, Kalax.0442s0012, Kalax.0283s0013, Kalax.0020s0197, Kalax.0711s0026, Kalax.0029s0011, Kalax.0696s0019, Kalax.0077s0053, Kalax.1074s0005, Kalax.0481s0010, Kalax.0007s0224, Kalax.0004s0079, Kalax.0055s0005, Kalax.0055s0054, Kalax.0074s0047, Kalax.0522s0042, Kalax.0470s0018, Kalax.0037s0113, Kalax.0793s0016, Kalax.0074s0022, Kalax.0005s0001,
Kalax.0127s0013, Kalax.0256s0013, Kalax.0386s0006, Kalax.1153s0004, Kalax.0537s0020, Kalax.0079s0076, Kalax.0034s0153, Kalax.1021s0006, Kalax.0211s0026, Kalax.0525s0017, Kalax.0061s0099, Kalax.0713s0013, Kalax.0136s0120, Kalax.0111s0031, Kalax.1772s0001, Kalax.0449s0018, Kalax.0119s0040, Kalax.0047s0016, Kalax.0606s0007, Kalax.0179s0047, Kalax.0996s0009, Kalax.0121s0059, Kalax.0061s0122, Kalax.0362s0025, Kalax.0042s0040,
Kalax.0012s0025, Kalax.0029s0021, Kalax.1092s0011, Kalax.0607s0015, Kalax.0415s0028, Kalax.0062s0019, Kalax.0336s0036, Kalax.0048s0106, Kalax.0052s0087, Kalax.0043s0056, Kalax.0333s0023, Kalax.0177s0044, Kalax.0004s0203, Kalax.1179s0002, Kalax.0185s0040, Kalax.0216s0012, Kalax.0104s0027, Kalax.0346s0025, Kalax.0165s0005, Kalax.0532s0014, Kalax.0515s0012, Kalax.0234s0027, Kalax.0061s0111, Kalax.0329s0014, Kalax.0006s0241,
Kalax.0023s0088, Kalax.0305s0042, Kalax.0399s0017, Kalax.0675s0016, Kalax.0007s0067, Kalax.0234s0071, Kalax.0487s0031, Kalax.0053s0109, Kalax.0636s0027, Kalax.0103s0047, Kalax.1513s0002, Kalax.0077s0002, Kalax.0844s0002, Kalax.0347s0039, Kalax.0564s0014, Kalax.0530s0021, Kalax.0572s0014, Kalax.0302s0008, Kalax.0032s0041, Kalax.0031s0129, Kalax.0098s0006, Kalax.0001s0075, Kalax.0002s0327, Kalax.0057s0087, Kalax.0756s0016,
Kalax.0127s0021, Kalax.0149s0014, Kalax.0057s0100, Kalax.0012s0038, Kalax.1023s0009, Kalax.0185s0033, Kalax.0147s0018, Kalax.0493s0017, Kalax.0072s0089, Kalax.0112s0007, Kalax.1341s0002, Kalax.0004s0073, Kalax.0008s0036, Kalax.0005s0235, Kalax.0298s0014, Kalax.0957s0002, Kalax.0320s0006, Kalax.0157s0018, Kalax.0085s0029, Kalax.1031s0013, Kalax.0307s0033, Kalax.0057s0006, Kalax.0445s0036, Kalax.2259s0001, Kalax.1127s0010,
Kalax.0336s0022, Kalax.0070s0018, Kalax.0110s0073, Kalax.0727s0002, Kalax.0602s0018, Kalax.0250s0008, Kalax.0409s0017, Kalax.0463s0007, Kalax.1181s0005, Kalax.0159s0030, Kalax.0063s0099, Kalax.0425s0008, Kalax.0408s0046, Kalax.0941s0001, Kalax.0074s0055, Kalax.0076s0025, Kalax.0633s0011, Kalax.0347s0002, Kalax.0179s0020, Kalax.0134s0005, Kalax.0017s0037, Kalax.0319s0018, Kalax.0257s0011, Kalax.0992s0001, Kalax.0302s0035,
Kalax.0217s0045, Kalax.1017s0009, Kalax.0397s0017, Kalax.0847s0018, Kalax.0204s0065, Kalax.0369s0030, Kalax.0645s0009, Kalax.0063s0083, Kalax.0307s0018, Kalax.0421s0041, Kalax.0087s0082, Kalax.0005s0216, Kalax.0709s0019, Kalax.0320s0041, Kalax.0207s0035, Kalax.0098s0041, Kalax.0481s0002, Kalax.0080s0022, Kalax.0005s0147, Kalax.0234s0015, Kalax.0918s0004, Kalax.0110s0082, Kalax.0423s0022, Kalax.0455s0008, Kalax.0752s0024,
Kalax.0182s0071, Kalax.0630s0013, Kalax.0580s0008, Kalax.0002s0066, Kalax.0176s0050, Kalax.0105s0051, Kalax.0352s0054, Kalax.0547s0016, Kalax.0707s0018, Kalax.0156s0072, Kalax.0205s0010, Kalax.0357s0007, Kalax.0073s0002, Kalax.0057s0133, Kalax.0094s0042, Kalax.0030s0105, Kalax.0865s0017, Kalax.0572s0006, Kalax.1291s0006, Kalax.1094s0001, Kalax.0331s0030, Kalax.0782s0017, Kalax.0220s0041, Kalax.0171s0053, Kalax.0379s0030,
Kalax.0054s0040, Kalax.0194s0029, Kalax.0252s0017, Kalax.0046s0067, Kalax.0012s0127, Kalax.0376s0017, Kalax.0004s0318, Kalax.0155s0044, Kalax.0157s0012, Kalax.0051s0055, Kalax.1065s0012, Kalax.1081s0011, Kalax.0007s0149, Kalax.0444s0034, Kalax.1017s0013, Kalax.0096s0005, Kalax.0575s0024, Kalax.0162s0095, Kalax.0249s0048, Kalax.1008s0008, Kalax.0100s0015, Kalax.1000s0003, Kalax.0164s0076, Kalax.0363s0034, Kalax.0361s0042,
Kalax.0007s0138, Kalax.0224s0013, Kalax.0032s0152, Kalax.0333s0048, Kalax.1284s0007, Kalax.0298s0019, Kalax.0039s0178, Kalax.1197s0002, Kalax.0097s0079, Kalax.0305s0030, Kalax.0798s0014, Kalax.0674s0026, Kalax.0157s0006, Kalax.0145s0001, Kalax.0847s0016, Kalax.0355s0011, Kalax.0099s0077, Kalax.0461s0030, Kalax.0016s0237, Kalax.0078s0062, Kalax.0218s0076, Kalax.0134s0029, Kalax.0502s0019, Kalax.0319s0035, Kalax.0152s0083,
Kalax.0427s0020, Kalax.1075s0006, Kalax.0016s0095, Kalax.1485s0002, Kalax.0302s0024, Kalax.1344s0001, Kalax.0567s0017, Kalax.0219s0001, Kalax.0306s0002, Kalax.1202s0008, Kalax.0439s0046, Kalax.0010s0243, Kalax.0238s0038, Kalax.0018s0040, Kalax.0514s0003, Kalax.0839s0012, Kalax.0272s0040, Kalax.0336s0009, Kalax.0281s0008, Kalax.0050s0097, Kalax.0122s0071, Kalax.0005s0088, Kalax.0024s0008, Kalax.0036s0137, Kalax.0119s0071,
Kalax.0549s0010, Kalax.0191s0020, Kalax.0058s0111, Kalax.0455s0004, Kalax.0376s0019, Kalax.0060s0114, Kalax.0008s0148, Kalax.0738s0021, Kalax.1391s0004, Kalax.0057s0067, Kalax.0004s0222, Kalax.1661s0002, Kalax.0129s0039, Kalax.1789s0002, Kalax.0322s0049, Kalax.0330s0002, Kalax.0038s0018, Kalax.0053s0047, Kalax.0167s0053, Kalax.0781s0011, Kalax.0039s0090, Kalax.0093s0086, Kalax.0670s0002, Kalax.0301s0021, Kalax.0011s0163,
Kalax.0218s0049, Kalax.1110s0001, Kalax.0098s0009, Kalax.0720s0019, Kalax.0814s0007, Kalax.0118s0013, Kalax.0107s0031, Kalax.1571s0002, Kalax.0054s0027, Kalax.0177s0011, Kalax.0862s0017, Kalax.0775s0014, Kalax.0518s0011, Kalax.0925s0013, Kalax.0330s0043, Kalax.0009s0032, Kalax.1148s0008, Kalax.0043s0113, Kalax.0080s0012, Kalax.0843s0007, Kalax.0001s0185, Kalax.0393s0032, Kalax.0612s0011, Kalax.0084s0067, Kalax.0544s0008,
Kalax.0631s0018, Kalax.0210s0002, Kalax.1500s0001, Kalax.0275s0011, Kalax.0031s0081, Kalax.1040s0011, Kalax.1522s0001, Kalax.0221s0021, Kalax.0210s0070, Kalax.0012s0083, Kalax.0329s0010, Kalax.0146s0016, Kalax.0259s0035, Kalax.0072s0031, Kalax.0164s0042, Kalax.0494s0021, Kalax.0743s0001, Kalax.0396s0017, Kalax.0236s0011, Kalax.1128s0006, Kalax.0027s0124, Kalax.1008s0012, Kalax.0141s0001, Kalax.0813s0014, Kalax.0048s0034,
Kalax.0136s0001, Kalax.0040s0103, Kalax.0022s0024, Kalax.0003s0200, Kalax.0734s0012, Kalax.0004s0202, Kalax.0839s0015, Kalax.1511s0002, Kalax.0049s0103, Kalax.0044s0124, Kalax.0068s0106, Kalax.0458s0011, Kalax.0418s0034, Kalax.0904s0014, Kalax.0015s0045, Kalax.0005s0296, Kalax.0729s0020, Kalax.0939s0018, Kalax.0025s0071, Kalax.0038s0046, Kalax.0352s0024, Kalax.0984s0006, Kalax.0003s0271, Kalax.0025s0083, Kalax.0069s0038,
Kalax.0717s0002, Kalax.0002s0209, Kalax.0092s0082, Kalax.0627s0003, Kalax.0586s0015, Kalax.1134s0008, Kalax.0003s0234, Kalax.0811s0008, Kalax.0268s0054, Kalax.0033s0010, Kalax.0087s0085, Kalax.0179s0078, Kalax.0072s0018, Kalax.0289s0040, Kalax.0413s0029, Kalax.0297s0053, Kalax.0001s0255, Kalax.0365s0028, Kalax.0357s0011, Kalax.0019s0109, Kalax.1123s0005, Kalax.0505s0016, Kalax.1270s0005, Kalax.0195s0014, Kalax.0978s0005,
Kalax.1698s0003, Kalax.1472s0004, Kalax.0051s0083, Kalax.0117s0105, Kalax.0236s0030, Kalax.0468s0005, Kalax.0270s0031, Kalax.0453s0023, Kalax.0054s0007, Kalax.0573s0010, Kalax.0851s0008, Kalax.0122s0005, Kalax.0111s0062, Kalax.0033s0053, Kalax.0272s0024, Kalax.0018s0130, Kalax.0602s0023, Kalax.1568s0002, Kalax.0219s0026, Kalax.0196s0070, Kalax.0179s0067, Kalax.1172s0002, Kalax.0286s0028, Kalax.0124s0027, Kalax.0799s0007,
Kalax.0507s0013, Kalax.1144s0004, Kalax.0151s0055, Kalax.0294s0004, Kalax.0117s0049, Kalax.0367s0014, Kalax.0202s0002, Kalax.0093s0049, Kalax.0132s0020, Kalax.0057s0117, Kalax.0178s0061, Kalax.0086s0030, Kalax.0198s0023, Kalax.0008s0083, Kalax.0489s0004, Kalax.0562s0011, Kalax.0417s0016, Kalax.1075s0009, Kalax.0428s0007, Kalax.0647s0023, Kalax.0252s0024, Kalax.0278s0055, Kalax.0194s0024, Kalax.1278s0007, Kalax.0674s0023,
Kalax.0172s0013, Kalax.0001s0130, Kalax.0286s0024, Kalax.0335s0049, Kalax.0245s0022, Kalax.0087s0083, Kalax.0174s0044, Kalax.1535s0001, Kalax.1421s0003, Kalax.0112s0092, Kalax.0660s0008, Kalax.1611s0002, Kalax.0025s0075, Kalax.0247s0020, Kalax.0054s0089, Kalax.0446s0011, Kalax.0786s0006, Kalax.0470s0022, Kalax.0024s0124, Kalax.1287s0004, Kalax.0184s0010, Kalax.1676s0003, Kalax.0389s0019, Kalax.0209s0032, Kalax.0051s0113,
Kalax.0001s0208, Kalax.0044s0079, Kalax.0066s0010, Kalax.0085s0062, Kalax.1052s0010, Kalax.0108s0044, Kalax.0177s0075, Kalax.0018s0116, Kalax.0222s0053, Kalax.0616s0015, Kalax.0370s0039, Kalax.0754s0002, Kalax.0553s0001, Kalax.0344s0013, Kalax.1587s0003, Kalax.0741s0017, Kalax.0034s0057, Kalax.1210s0005, Kalax.0901s0002, Kalax.0361s0029, Kalax.0967s0001, Kalax.0066s0095, Kalax.0064s0123, Kalax.0180s0009, Kalax.0076s0057,
Kalax.0022s0133, Kalax.0491s0033, Kalax.0132s0066, Kalax.0482s0023, Kalax.0699s0001, Kalax.0572s0018, Kalax.0002s0273, Kalax.0305s0031, Kalax.0221s0034, Kalax.0089s0098, Kalax.1202s0011, Kalax.0032s0042, Kalax.0898s0011, Kalax.0255s0035, Kalax.0001s0021, Kalax.0453s0003, Kalax.0006s0050, Kalax.0117s0091, Kalax.0113s0031, Kalax.0577s0010, Kalax.0370s0005, Kalax.0226s0017, Kalax.0161s0004, Kalax.0042s0106, Kalax.0203s0006,
Kalax.0188s0008, Kalax.0041s0127, Kalax.0008s0026, Kalax.0227s0040, Kalax.0085s0067, Kalax.0090s0008, Kalax.1472s0002, Kalax.0100s0032, Kalax.0811s0009, Kalax.0376s0013, Kalax.0133s0022, Kalax.0129s0050, Kalax.0036s0037, Kalax.0197s0027, Kalax.0526s0018, Kalax.0075s0043, Kalax.0009s0119, Kalax.0249s0007, Kalax.0086s0042, Kalax.0027s0141, Kalax.0522s0041, Kalax.0758s0004, Kalax.0391s0005, Kalax.0297s0029, Kalax.0066s0097,
Kalax.0579s0008, Kalax.0878s0014, Kalax.0040s0054, Kalax.0172s0039, Kalax.0591s0011, Kalax.0991s0005, Kalax.0202s0035, Kalax.0105s0027, Kalax.0115s0075, Kalax.0051s0097, Kalax.0073s0050, Kalax.0403s0003, Kalax.0613s0002, Kalax.1356s0002, Kalax.0128s0054, Kalax.0798s0013, Kalax.0047s0055, Kalax.0311s0021, Kalax.0461s0028, Kalax.1101s0001, Kalax.0055s0073, Kalax.0005s0181, Kalax.0385s0040, Kalax.0205s0027, Kalax.0027s0089,
Kalax.0082s0100, Kalax.0322s0034, Kalax.0690s0002, Kalax.0002s0055, Kalax.0028s0057, Kalax.0034s0141, Kalax.0465s0016, Kalax.0210s0038, Kalax.0441s0004, Kalax.0012s0066, Kalax.0254s0014, Kalax.1068s0010, Kalax.0026s0013, Kalax.0701s0018, Kalax.0115s0014, Kalax.0082s0033, Kalax.0045s0017, Kalax.0049s0140, Kalax.1750s0002, Kalax.0088s0090, Kalax.0269s0027, Kalax.0516s0021, Kalax.0222s0005, Kalax.0066s0007, Kalax.0012s0194,
Kalax.0025s0101, Kalax.0141s0011, Kalax.0249s0028, Kalax.0003s0074, Kalax.0258s0011, Kalax.0114s0099, Kalax.0086s0009, Kalax.0705s0005, Kalax.0925s0004, Kalax.1030s0002, Kalax.0009s0202, Kalax.0241s0059, Kalax.0354s0035, Kalax.0103s0029, Kalax.0010s0149, Kalax.0055s0138, Kalax.1424s0004, Kalax.0403s0029, Kalax.0496s0023, Kalax.0630s0002, Kalax.0557s0009, Kalax.0140s0031, Kalax.0162s0090, Kalax.0022s0204, Kalax.0495s0020,
Kalax.0090s0002, Kalax.0383s0039, Kalax.0017s0213, Kalax.0713s0025, Kalax.0352s0047, Kalax.0420s0020, Kalax.0004s0191, Kalax.0282s0015, Kalax.0433s0019, Kalax.0120s0053, Kalax.0053s0071, Kalax.0078s0075, Kalax.0002s0028, Kalax.0666s0004, Kalax.0491s0016, Kalax.0137s0061, Kalax.0995s0006, Kalax.0603s0009, Kalax.0220s0026, Kalax.1082s0005, Kalax.0100s0082, Kalax.0134s0044, Kalax.0161s0010, Kalax.0280s0019, Kalax.0014s0064,
Kalax.0647s0014, Kalax.0691s0007, Kalax.0008s0182, Kalax.0373s0029, Kalax.0017s0148, Kalax.0106s0021, Kalax.0021s0091, Kalax.0296s0023, Kalax.0507s0017, Kalax.0005s0023, Kalax.0563s0005, Kalax.0070s0029, Kalax.0352s0017, Kalax.1351s0006, Kalax.0045s0002, Kalax.0059s0054, Kalax.0785s0013, Kalax.0091s0082, Kalax.0072s0078, Kalax.0082s0090, Kalax.0054s0018, Kalax.0006s0210, Kalax.0001s0240, Kalax.0179s0044, Kalax.0573s0021,
Kalax.0124s0048, Kalax.0345s0038, Kalax.1442s0007, Kalax.0309s0021, Kalax.0471s0024, Kalax.0049s0126, Kalax.0013s0026, Kalax.0003s0141, Kalax.0151s0018, Kalax.0451s0047, Kalax.0352s0042, Kalax.0036s0057, Kalax.0047s0007, Kalax.1112s0005, Kalax.0053s0026, Kalax.0766s0002, Kalax.0453s0013, Kalax.0524s0015, Kalax.0319s0011, Kalax.0435s0009, Kalax.0385s0024, Kalax.0039s0157, Kalax.0792s0003, Kalax.0327s0044, Kalax.0138s0041,
Kalax.0130s0059, Kalax.0097s0089, Kalax.0567s0001, Kalax.0531s0005, Kalax.0472s0024, Kalax.0118s0062, Kalax.0119s0019, Kalax.0047s0051, Kalax.0006s0166, Kalax.0023s0012, Kalax.0485s0001, Kalax.0126s0051, Kalax.0001s0082, Kalax.0318s0005, Kalax.0081s0033, Kalax.0519s0011, Kalax.0568s0032, Kalax.0028s0073, Kalax.1216s0007, Kalax.1523s0003, Kalax.0018s0047, Kalax.0044s0112, Kalax.0139s0068, Kalax.0279s0061, Kalax.0001s0064,
Kalax.0015s0140, Kalax.0299s0036, Kalax.0273s0002, Kalax.0049s0073, Kalax.1291s0001, Kalax.0425s0007, Kalax.0301s0027, Kalax.0334s0022, Kalax.0426s0004, Kalax.0241s0055, Kalax.0083s0027, Kalax.0200s0030, Kalax.0310s0040, Kalax.0271s0012, Kalax.0591s0004, Kalax.0453s0030, Kalax.0004s0124, Kalax.0003s0101, Kalax.0019s0108, Kalax.0490s0012, Kalax.0102s0100, Kalax.0018s0079, Kalax.0244s0006, Kalax.0036s0062, Kalax.0086s0072,
Kalax.0346s0041, Kalax.0326s0018, Kalax.0060s0109, Kalax.0117s0044, Kalax.1162s0012, Kalax.0038s0145, Kalax.0307s0022, Kalax.0481s0015, Kalax.0527s0025, Kalax.0314s0008, Kalax.0037s0101, Kalax.0108s0045, Kalax.0096s0039, Kalax.0277s0021, Kalax.0060s0070, Kalax.0065s0055, Kalax.0299s0007, Kalax.0069s0018, Kalax.0122s0034, Kalax.0783s0010, Kalax.0030s0034, Kalax.0011s0130, Kalax.0067s0045, Kalax.0408s0003, Kalax.1548s0001,
Kalax.0344s0012, Kalax.0138s0008, Kalax.0141s0009, Kalax.0421s0019, Kalax.0216s0023, Kalax.0009s0254, Kalax.0048s0036, Kalax.0010s0203, Kalax.0069s0069, Kalax.0940s0018, Kalax.0104s0028, Kalax.0018s0007, Kalax.1033s0008, Kalax.0019s0117, Kalax.0399s0010, Kalax.0752s0020, Kalax.0350s0024, Kalax.0058s0052, Kalax.0159s0024, Kalax.1231s0001, Kalax.0013s0007, Kalax.0040s0063, Kalax.0333s0054, Kalax.0112s0050, Kalax.0099s0037,
Kalax.0064s0092, Kalax.0574s0004, Kalax.0047s0006, Kalax.0024s0119, Kalax.0008s0031, Kalax.0622s0017, Kalax.0095s0034, Kalax.0046s0027, Kalax.0018s0061, Kalax.0043s0063, Kalax.0945s0003, Kalax.0998s0006, Kalax.0002s0215, Kalax.0229s0058, Kalax.0539s0030, Kalax.0821s0008, Kalax.0297s0001, Kalax.0024s0181, Kalax.0209s0036, Kalax.0196s0087, Kalax.1294s0006, Kalax.1223s0003, Kalax.0273s0058, Kalax.0199s0033, Kalax.0009s0167,
Kalax.0115s0073, Kalax.0032s0107, Kalax.0110s0050, Kalax.0557s0010, Kalax.0410s0021, Kalax.0238s0007, Kalax.1107s0001, Kalax.0236s0018, Kalax.0470s0021, Kalax.0004s0230, Kalax.0016s0085, Kalax.1572s0001, Kalax.0176s0010, Kalax.0803s0007, Kalax.0039s0124, Kalax.0127s0042, Kalax.1527s0001, Kalax.0101s0007, Kalax.0246s0014, Kalax.0156s0002, Kalax.0918s0007, Kalax.0002s0075, Kalax.0439s0039, Kalax.1028s0012, Kalax.0095s0054,
Kalax.0762s0022, Kalax.0114s0020, Kalax.0478s0030, Kalax.0420s0010, Kalax.0321s0032, Kalax.0091s0072, Kalax.0193s0006, Kalax.0028s0182, Kalax.0091s0044, Kalax.0028s0138, Kalax.0981s0008, Kalax.0465s0003, Kalax.0325s0017, Kalax.0060s0005, Kalax.0448s0024, Kalax.0150s0056, Kalax.0324s0023, Kalax.0088s0078, Kalax.0192s0044, Kalax.0046s0062, Kalax.0105s0013, Kalax.0062s0017, Kalax.0182s0080, Kalax.0509s0018, Kalax.0104s0005,
Kalax.0098s0029, Kalax.1033s0004, Kalax.0160s0035, Kalax.0023s0148, Kalax.0246s0018, Kalax.0341s0030, Kalax.0090s0010, Kalax.0117s0074, Kalax.0706s0007, Kalax.0282s0027, Kalax.0006s0002, Kalax.0038s0165, Kalax.0396s0005, Kalax.0005s0011, Kalax.0263s0028, Kalax.0254s0015, Kalax.0041s0131, Kalax.0022s0023, Kalax.0047s0015, Kalax.0354s0027, Kalax.0007s0069, Kalax.0613s0011, Kalax.0367s0002, Kalax.0003s0174, Kalax.0712s0005,
Kalax.0195s0058, Kalax.0064s0112, Kalax.0315s0025, Kalax.0106s0004, Kalax.0019s0084, Kalax.0112s0056, Kalax.0311s0038, Kalax.0055s0001, Kalax.0089s0066, Kalax.0250s0044, Kalax.0393s0030, Kalax.0130s0034, Kalax.0102s0054, Kalax.0132s0092, Kalax.1137s0004, Kalax.0782s0018, Kalax.0434s0029, Kalax.0296s0012, Kalax.0218s0022, Kalax.0397s0022, Kalax.0852s0001, Kalax.0015s0124, Kalax.0288s0024, Kalax.0139s0043, Kalax.0025s0022,
Kalax.0887s0012, Kalax.0869s0003, Kalax.0095s0065, Kalax.0017s0209, Kalax.0054s0095, Kalax.0063s0081, Kalax.0410s0007, Kalax.0070s0070, Kalax.0060s0119, Kalax.1356s0001, Kalax.0625s0005, Kalax.0193s0022, Kalax.0958s0008, Kalax.0510s0032, Kalax.0154s0019, Kalax.0051s0065, Kalax.0063s0138, Kalax.0498s0006, Kalax.1024s0001, Kalax.0044s0050, Kalax.0450s0001, Kalax.0183s0034, Kalax.0733s0012, Kalax.0229s0008, Kalax.0258s0006,
Kalax.0169s0016, Kalax.0560s0009, Kalax.0217s0016, Kalax.0408s0002, Kalax.0188s0024, Kalax.0482s0013, Kalax.0762s0005, Kalax.1270s0003, Kalax.0075s0076, Kalax.0045s0096, Kalax.0702s0006, Kalax.0025s0068, Kalax.1442s0003, Kalax.0021s0042, Kalax.0093s0064, Kalax.0019s0047, Kalax.0044s0133, Kalax.0710s0019, Kalax.0034s0140, Kalax.0172s0075, Kalax.0421s0045, Kalax.0021s0043, Kalax.0445s0042, Kalax.0520s0004, Kalax.0135s0079,
Kalax.0310s0067, Kalax.0183s0025, Kalax.0057s0076, Kalax.0041s0033, Kalax.0202s0040, Kalax.0817s0006, Kalax.1034s0005, Kalax.0132s0014, Kalax.0081s0109, Kalax.0004s0098, Kalax.0229s0042, Kalax.0451s0050, Kalax.0132s0057, Kalax.0249s0029, Kalax.0451s0024, Kalax.0045s0147, Kalax.0803s0012, Kalax.0044s0123, Kalax.0205s0051, Kalax.0115s0068, Kalax.0481s0036, Kalax.0310s0049, Kalax.0389s0006, Kalax.0290s0013, Kalax.0827s0003,
Kalax.0053s0145, Kalax.0311s0013, Kalax.1528s0005, Kalax.0034s0077, Kalax.0616s0001, Kalax.0047s0063, Kalax.0320s0003, Kalax.0007s0009, Kalax.0320s0030, Kalax.0621s0031, Kalax.0754s0016, Kalax.0311s0005, Kalax.0419s0021, Kalax.0256s0024, Kalax.0386s0002, Kalax.0144s0050, Kalax.0519s0001, Kalax.0530s0016, Kalax.0086s0087, Kalax.0073s0032, Kalax.0370s0029, Kalax.0245s0023, Kalax.0759s0015, Kalax.0183s0043, Kalax.0566s0030,
Kalax.1291s0003, Kalax.0170s0061, Kalax.0277s0059, Kalax.0013s0088, Kalax.1077s0008, Kalax.0142s0036, Kalax.1585s0003, Kalax.1437s0005, Kalax.0008s0162, Kalax.0584s0004, Kalax.0051s0057, Kalax.0221s0018, Kalax.0108s0002, Kalax.0031s0116, Kalax.1441s0003, Kalax.0137s0075, Kalax.0107s0077, Kalax.0040s0038, Kalax.0003s0207, Kalax.0497s0030, Kalax.0157s0020, Kalax.0004s0249, Kalax.0740s0011, Kalax.0255s0029, Kalax.0951s0002,
Kalax.0575s0006, Kalax.0002s0079, Kalax.0021s0078, Kalax.0523s0022, Kalax.0022s0119, Kalax.0586s0024, Kalax.0163s0029, Kalax.0071s0001, Kalax.0258s0017, Kalax.0011s0138, Kalax.0164s0020, Kalax.0588s0006, Kalax.0192s0027, Kalax.0265s0011, Kalax.0013s0085, Kalax.0568s0003, Kalax.0194s0043, Kalax.0009s0214, Kalax.0162s0086, Kalax.0073s0005, Kalax.0252s0013, Kalax.0136s0065, Kalax.0072s0015, Kalax.0129s0030, Kalax.0602s0014,
Kalax.0802s0014, Kalax.0094s0041, Kalax.0269s0013, Kalax.0249s0009, Kalax.1065s0004, Kalax.0159s0043, Kalax.0714s0001, Kalax.0147s0019, Kalax.0024s0134, Kalax.0016s0026, Kalax.0104s0009, Kalax.0008s0133, Kalax.0015s0069, Kalax.0832s0003, Kalax.1670s0004, Kalax.0172s0068, Kalax.0102s0073, Kalax.0026s0114, Kalax.0052s0029, Kalax.0031s0040, Kalax.0444s0004, Kalax.0418s0024, Kalax.0012s0153, Kalax.0320s0018, Kalax.0722s0006,
Kalax.0276s0046, Kalax.0401s0019, Kalax.0222s0054, Kalax.0161s0035, Kalax.0907s0008, Kalax.0108s0079, Kalax.0012s0078, Kalax.0359s0032, Kalax.0476s0031, Kalax.0432s0023, Kalax.0699s0008, Kalax.0197s0034, Kalax.0085s0052, Kalax.0960s0008, Kalax.0037s0098, Kalax.0435s0007, Kalax.0018s0069, Kalax.0253s0026, Kalax.0776s0006, Kalax.0996s0011, Kalax.0048s0044, Kalax.0020s0093, Kalax.0512s0006, Kalax.0240s0028, Kalax.0152s0009,
Kalax.0020s0196, Kalax.1121s0004, Kalax.0047s0008, Kalax.0364s0006, Kalax.0038s0079, Kalax.0553s0015, Kalax.0393s0022, Kalax.0091s0011, Kalax.0016s0028, Kalax.0030s0047, Kalax.0236s0052, Kalax.0342s0024, Kalax.0770s0005, Kalax.0266s0033, Kalax.0110s0057, Kalax.0049s0078, Kalax.0143s0062, Kalax.0247s0031, Kalax.0032s0083, Kalax.0185s0049, Kalax.0004s0214, Kalax.1087s0010, Kalax.0791s0011, Kalax.1602s0002, Kalax.0865s0016,
Kalax.0417s0028, Kalax.0456s0011, Kalax.0045s0071, Kalax.0056s0071, Kalax.0248s0060, Kalax.1282s0002, Kalax.0343s0025, Kalax.0868s0005, Kalax.0691s0011, Kalax.0331s0018, Kalax.0535s0016, Kalax.0027s0053, Kalax.0055s0124, Kalax.1040s0005, Kalax.0015s0016, Kalax.0076s0060, Kalax.0010s0072, Kalax.0182s0004, Kalax.0173s0048, Kalax.0119s0003, Kalax.0334s0016, Kalax.0328s0009, Kalax.0049s0040, Kalax.0086s0078, Kalax.0026s0178,
Kalax.0026s0057, Kalax.0182s0048, Kalax.0606s0006, Kalax.0160s0038, Kalax.0049s0101, Kalax.0712s0003, Kalax.1052s0004, Kalax.0192s0031, Kalax.0834s0004, Kalax.0105s0073, Kalax.0755s0009, Kalax.0540s0011, Kalax.0601s0019, Kalax.0834s0002, Kalax.0235s0012, Kalax.0003s0289, Kalax.0308s0016, Kalax.1115s0006, Kalax.0484s0011, Kalax.0253s0022, Kalax.0108s0075, Kalax.1039s0002, Kalax.0255s0003, Kalax.1092s0005, Kalax.1495s0002,
Kalax.0204s0011, Kalax.0144s0046, Kalax.0146s0040, Kalax.0115s0069, Kalax.0099s0002, Kalax.0506s0008, Kalax.0384s0019, Kalax.1147s0009, Kalax.0132s0028, Kalax.0091s0035, Kalax.0180s0034, Kalax.0072s0040, Kalax.0150s0045, Kalax.0206s0012, Kalax.0380s0026, Kalax.0135s0058, Kalax.0426s0005, Kalax.0096s0001, Kalax.0061s0079, Kalax.0152s0077, Kalax.0539s0011, Kalax.0643s0015, Kalax.0327s0007, Kalax.0850s0007, Kalax.1180s0010,
Kalax.0398s0023, Kalax.0278s0022, Kalax.0381s0011, Kalax.0142s0063, Kalax.0113s0056, Kalax.0009s0291, Kalax.0906s0012, Kalax.0163s0036, Kalax.0040s0078, Kalax.1664s0003, Kalax.1399s0005, Kalax.0039s0037, Kalax.0210s0035, Kalax.0606s0027, Kalax.0148s0050, Kalax.0010s0210, Kalax.0048s0042, Kalax.0251s0035, Kalax.1046s0003, Kalax.0092s0101, Kalax.0087s0046, Kalax.0451s0001, Kalax.0435s0029, Kalax.0065s0096, Kalax.0302s0022,
Kalax.0759s0011, Kalax.0178s0019, Kalax.0135s0045, Kalax.0649s0013, Kalax.0915s0002, Kalax.0006s0268, Kalax.0316s0045, Kalax.0155s0002, Kalax.0237s0026, Kalax.0009s0218, Kalax.0062s0061, Kalax.0208s0040, Kalax.0266s0049, Kalax.0288s0007, Kalax.0442s0046, Kalax.0043s0071, Kalax.0893s0013, Kalax.0291s0003, Kalax.0163s0043, Kalax.0128s0082, Kalax.0583s0009

Regulon: Kalax.0179s0003 targets
